Organism: Cucumis sativus L.
Source: MapMan bin assignment (PLAZA 5.0)

Genes assigned to this bin (1):
- CsaV3_1G007940

MapMan bin: Solute transport > carrier-mediated transport > plastidial nitrite transporter (NITR2)
Identifier: 24.2.23
Parent bin: Solute transport > carrier-mediated transport
